Organism: Peterkaempfera bronchialis DSM 106435, genome GCF_003258605.2 (Actinomycetota); 7 of 9 orthologous groups of one pathway present.

- NadB, Aspartate oxidase (COG0029; EC 1.4.3.16): C7M71_RS17250 (WP_114914407.1, 555 aa)
- NadA, Quinolinate synthase (COG0379; EC 2.5.1.72): C7M71_RS06610 (WP_111492678.1, 394 aa)
- NadC, Nicotinate-nucleotide pyrophosphorylase (COG0157; EC 2.4.2.19): C7M71_RS17255 (WP_111495328.1, 311 aa)
- PncB, Nicotinate phosphoribosyltransferase (COG1488; EC 6.3.4.21): C7M71_RS10125 (WP_111493091.1, 453 aa)
- NadD, Nicotinate mononucleotide adenylyltransferase (COG1057; EC 2.7.7.18): C7M71_RS08860 (WP_111492112.1, 214 aa)
- NadE, NAD+ synthase (COG0171; EC 6.3.1.5): C7M71_RS07005 (WP_111491145.1, 593 aa)
- PncC, Nicotinamide mononucleotide deamidase (COG1546; EC 3.5.1.42): C7M71_RS22215 (WP_265737700.1, 182 aa)
Not found in this genome: NadR (COG1056), NadR3 (COG3172)

Pathway or system: NAD biosynthesis.
